Organism: Nicotiana tomentosiformis
Source: PlantRegMap

Genes with the motif in their promoter (1216):
LOC104090376, LOC104087629, LOC104103274, LOC104118491, LOC104110051, LOC104109269, LOC104091143, LOC104105724, LOC104115383, LOC104095190, LOC104106733, LOC104102303, LOC104088799, LOC104102544, LOC104116585, LOC104094970, LOC104121431, LOC104099384, LOC104113388, LOC104115102, LOC104095185, LOC104119306, LOC104085508, LOC104086403, LOC104118093,
LOC104120959, LOC104110633, LOC104117755, LOC104104933, LOC104096589, LOC104111233, LOC104118003, LOC104117412, LOC104088018, LOC104094564, LOC104094499, LOC104086646, LOC104120634, LOC104084764, LOC104085673, LOC104091315, LOC104110860, LOC104106600, LOC104096372, LOC104109257, LOC104107325, TRNAL-UAA, LOC104118703, LOC104108442, LOC104102590,
LOC104102869, LOC104094372, LOC104085357, LOC104102021, TRNAD-GUC, TRNAS-AGA, LOC104099075, LOC104121529, LOC104110113, LOC104102368, LOC104116451, LOC104106488, LOC104092078, LOC104112353, LOC104118512, LOC104098015, LOC104119212, LOC104090220, LOC104115910, LOC104090596, LOC104096966, LOC104109788, LOC104113969, LOC104118352, LOC104086983,
LOC104084556, LOC104107800, LOC104085661, LOC104087766, LOC104121105, LOC104117074, LOC104090118, LOC104106267, LOC104114918, LOC104102912, LOC104115905, LOC104096140, LOC104117910, LOC104103726, LOC104098330, LOC104108084, LOC104118648, LOC104088040, LOC104120741, LOC104111462, LOC104104342, LOC104105559, LOC104112230, LOC104087188, LOC104110567,
LOC104110606, LOC104117622, LOC104085938, LOC104096296, LOC104106972, LOC104118239, LOC104114476, LOC104106598, LOC104109128, LOC104087086, LOC104105713, LOC104104076, LOC104110362, LOC104085196, LOC104110054, LOC104109541, LOC104116190, LOC104090152, LOC104106378, LOC104109812, LOC104115157, LOC104108923, LOC104118266, LOC104094595, LOC104096957,
LOC104121018, LOC104113282, LOC104088604, LOC104089075, LOC104086185, LOC104091051, LOC104117207, LOC104085767, LOC104091732, LOC104106293, TRNAK-CUU, LOC104094895, LOC104103072, LOC104116633, LOC104120000, LOC104085907, LOC104118192, LOC104085821, LOC104115597, LOC104094779, LOC104115206, LOC104111700, LOC104118897, LOC104109603, LOC104098041,
LOC104103022, LOC104120416, LOC104108836, LOC104114192, LOC104111857, LOC104110871, LOC104109281, LOC104101687, LOC104094318, LOC104093647, LOC104092730, LOC104093926, LOC104095428, LOC104095122, LOC104102969, LOC104086509, LOC104093351, LOC104104315, LOC104085849, LOC104091736, LOC104109199, LOC104115024, LOC104093826, LOC104120950, LOC104097868,
LOC104102738, LOC104113012, LOC104112874, LOC104107180, LOC104092704, LOC104116402, LOC104096705, LOC104089224, LOC104088461, LOC104113629, LOC104115133, LOC104109151, LOC104108201, LOC104115430, LOC104108027, LOC104097311, LOC104097266, LOC104086670, LOC104092916, LOC104105311, LOC104104931, LOC104118611, LOC104103448, LOC104118625, LOC104113234,
LOC104089688, LOC104091097, LOC104101148, LOC104121316, LOC104121154, LOC104092053, rpl16, LOC104099156, LOC104093949, LOC104106470, LOC104112572, LOC104096967, LOC104098913, LOC104088331, LOC104121090, LOC104085137, LOC104100874, LOC104116109, LOC104097925, LOC104110023, LOC104106247, LOC104087038, LOC104102743, LOC104119751, LOC104092517,
LOC104094196, LOC104088938, LOC104117438, LOC104093195, LOC104092480, LOC104107434, LOC104101405, LOC104105590, LOC104091607, LOC104112441, LOC104110801, LOC104110188, LOC104103977, LOC104091136, LOC104104879, LOC104110986, LOC104099186, LOC104103525, LOC104102137, LOC104088577, LOC104088179, LOC104109164, LOC104102194, LOC104111954, LOC104108798,
LOC104106594, LOC104105379, LOC104090750, LOC104101127, LOC104120929, LOC104086581, LOC104112759, LOC104093700, LOC104102635, LOC104104644, LOC104119778, LOC104116127, LOC104120742, LOC104099770, LOC104108351, LOC104097097, LOC104115826, LOC104100298, LOC104097004, LOC104106762, LOC104109996, TRNAG-UCC, LOC104102452, LOC104090339, LOC104116992,
LOC104084655, LOC104099583, LOC104113634, LOC104086097, LOC104117918, LOC104120763, LOC104103859, LOC104106628, LOC104120885, LOC104102096, LOC104099194, LOC104092471, LOC104104114, LOC104111560, LOC104104792, LOC104112518, LOC104118364, LOC104089228, LOC104087759, LOC104094448, LOC104121303, LOC104103675, LOC104117176, LOC104114820, LOC104085317,
LOC104114100, LOC104112601, LOC104102475, LOC104107351, LOC104102532, LOC104108417, LOC104104634, LOC104105929, LOC104085868, LOC104113200, LOC104094479, LOC104088949, LOC104095707, TRNAR-UCG, LOC104086439, LOC104100542, LOC104107822, LOC104107330, LOC104114661, LOC104114934, LOC104085294, LOC104121531, LOC104102188, LOC104115730, LOC104114416,
LOC104085394, LOC104095791, LOC104120489, LOC104090631, LOC104089665, LOC104102218, LOC104111152, LOC104091661, LOC104107741, LOC104086261, LOC104111270, LOC104119324, LOC104100233, LOC104091733, LOC104093422, LOC104106294, LOC104116651, LOC104119844, LOC104095893, LOC104116249, LOC104120283, LOC104095535, LOC104097017, LOC104105995, LOC104095728,
LOC104109107, LOC104085766, LOC104094983, LOC104091149, LOC104092270, LOC104111044, LOC104105580, LOC104119792, LOC104099254, LOC104097880, LOC104089328, LOC104092230, LOC104115796, LOC104095186, LOC104084661, LOC104093557, LOC104094634, LOC104096963, LOC104099263, LOC104116410, LOC104086175, LOC104117104, LOC104094757, LOC104099160, LOC104103046,
LOC104102703, LOC104096350, LOC104109364, LOC104097379, LOC104113275, LOC104101939, LOC104116772, LOC104092947, LOC104113949, LOC104091485, LOC104108532, LOC104091483, LOC104116642, LOC104095064, LOC104101506, LOC104111755, LOC104094905, LOC104105794, LOC104093825, LOC104104386, LOC104084849, LOC104086557, LOC104106258, LOC104086436, LOC104089452,
LOC104115506, LOC104102873, LOC104118968, LOC104104960, LOC104092987, LOC104121667, LOC104120233, LOC104115932, LOC104118881, LOC104111591, LOC104115011, LOC104097731, LOC104102803, LOC104107980, LOC104118206, LOC104110270, LOC104106429, LOC104119170, LOC104113593, LOC104094207, LOC104086630, LOC104098296, LOC104120029, LOC104105312, LOC104089976,
LOC104112489, LOC104110933, LOC104113988, LOC104085101, LOC104097111, LOC104113529, LOC104116432, LOC104098452, LOC104087140, LOC104103068, LOC104105690, LOC104117102, LOC104087618, LOC104098608, LOC104121125, LOC104106011, LOC104107933, LOC104089594, LOC104108319, LOC104108809, LOC104103557, LOC104091809, LOC104101208, LOC104114498, LOC104105003,
LOC104101890, LOC104113069, LOC104087491, LOC104105482, LOC104098719, LOC104090413, LOC104106789, LOC104108006, LOC104097709, LOC104114672, LOC104113235, LOC104099250, LOC104089039, LOC104094918, LOC104095451, LOC104109258, LOC104084623, LOC104090197, LOC104090135, LOC104100965, LOC104095807, LOC104084795, LOC104113498, LOC104087578, LOC104114543,
LOC104115044, LOC104085686, LOC104112404, LOC104116252, LOC104101736, LOC104087652, LOC104115669, LOC104105780, LOC104120673, LOC104094469, LOC104085862, LOC104097684, LOC104120719, LOC104111155, LOC104096729, LOC104115743, LOC104101433, LOC104097833, LOC104111170, LOC104085867, LOC104108007, LOC104118106, LOC104117068, LOC104092678, LOC104090179,
LOC104092184, LOC104095046, LOC104120659, LOC104096139, LOC104111303, LOC104111208, TRNAC-GCA, LOC104113094, LOC104097253, LOC104101416, LOC104104009, LOC104111347, LOC104113121, LOC104086561, LOC104090171, LOC104101001, LOC104108918, LOC104119937, TRNAH-GUG, LOC104107331, LOC104113927, LOC104105996, LOC104105759, LOC104096573, LOC104098266,
LOC104098006, LOC104103820, LOC104117187, LOC104104984, LOC104112595, LOC104108008, LOC104087689, LOC104091852, LOC104116974, LOC104088015, LOC104111940, LOC104102543, LOC104087519, LOC104094154, LOC104112128, LOC104096730, LOC104117467, LOC104095666, LOC104103644, LOC104097225, LOC104117580, LOC104117234, LOC104098701, LOC104091591, LOC104103667,
LOC104119776, LOC104094761, LOC104084924, LOC104088255, LOC104119757, LOC104092731, LOC104121210, LOC104101454, LOC104094845, LOC104116740, LOC104086562, LOC104116506, LOC104110905, LOC104099052, LOC104101414, LOC104094932, LOC104120346, LOC104094945, LOC104118888, LOC104121665, LOC104090466, LOC104112133, LOC104104194, LOC104090918, LOC104089821,
LOC104101740, LOC104106913, LOC104092443, LOC104094145, LOC104116238, LOC104107229, LOC104094707, LOC104108743, LOC104096051, LOC104100935, LOC104110191, LOC104101685, LOC104104165, LOC104087217, LOC104086935, LOC104095586, LOC104117325, LOC104112652, LOC104090161, LOC104084848, LOC104121554, LOC104115209, LOC104117008, LOC104121546, LOC104095510,
LOC104118603, LOC104102934, LOC104108105, LOC104111142, LOC104105668, TRNAV-CAC, LOC104088956, LOC104114675, LOC104097273, LOC104115786, LOC104111107, LOC104119108, LOC104111962, LOC104119038, LOC104086285, LOC104101191, LOC104093468, LOC104109415, LOC104120534, LOC104112605, LOC104093577, LOC104084499, LOC104117732, LOC104117481, LOC104096486,
LOC104121657, LOC104103554, LOC104114586, LOC104089014, LOC104089990, LOC104087282, LOC104112602, LOC104116771, LOC104086553, LOC104086723, LOC104116241, LOC104086526, LOC104103073, LOC104089970, LOC104090309, LOC104093221, LOC104096845, LOC104107227, LOC104107225, LOC104113941, LOC104095802, LOC104094031, LOC104114438, LOC104119427, LOC104104808,
LOC104113849, LOC104094725, LOC104086306, LOC104093143, LOC104113910, LOC104096045, LOC104118420, LOC104096497, LOC104102673, LOC104118824, LOC104114582, LOC104104135, LOC104102773, LOC104108818, LOC104097741, LOC104113059, LOC104092335, LOC104113203, LOC104119308, LOC104114996, LOC104100833, LOC104115923, LOC104094717, LOC104090899, LOC104102508,
TRNAG-CCC, LOC104093762, LOC104096628, LOC104094875, LOC104092831, LOC104104065, LOC104119349, LOC104103247, LOC104113914, LOC104109271, LOC104094777, LOC104114300, LOC104090184, LOC104107416, LOC104109886, LOC104103059, LOC104097530, LOC104120628, LOC104100964, LOC104110893, LOC104104583, LOC104092442, LOC104095649, LOC104107718, LOC104118525,
LOC104108226, LOC104105684, LOC104104983, LOC104086997, LOC104108456, LOC104106846, LOC104086810, LOC104095835, LOC104099876, LOC104101438, LOC104100954, LOC104119969, LOC104098571, LOC104099978, LOC104113952, LOC104103138, LOC104109336, LOC104087409, LOC104086803, LOC104119564, LOC104089462, LOC104107114, LOC104120775, LOC104108770, LOC104111080,
LOC104117260, LOC104109466, LOC104119815, LOC104095596, LOC104093040, LOC104084732, LOC104091154, LOC104085104, LOC104102311, LOC104098286, LOC104119471, LOC104103645, LOC104100339, LOC104114317, LOC104112326, LOC104086953, LOC104097579, LOC104106492, LOC104120479, LOC104096561, LOC104100773, LOC104108774, LOC104115623, LOC104104929, LOC104092522,
LOC104114497, LOC104113656, LOC104087803, LOC104105552, LOC104105578, LOC104087681, LOC104091752, LOC104106263, LOC104107976, LOC104102247, LOC104093944, LOC104106676, LOC104106261, LOC104111616, LOC104110586, LOC104089942, LOC104114250, LOC104118349, LOC104110084, LOC104119854, LOC104114624, LOC104115821, LOC104093365, LOC104102715, LOC104094607,
LOC104107910, LOC104095243, LOC104111147, LOC104119025, LOC104117279, LOC104092614, LOC104085804, LOC104103637, LOC104102464, LOC104087469, LOC104088460, LOC104087182, TRNAE-CUC, LOC104112054, LOC104118555, LOC104104979, LOC104112000, LOC104114501, LOC104101494, LOC104112218, LOC104107802, LOC104096427, LOC104119934, LOC104089262, LOC104120135,
LOC104100629, LOC104093761, LOC104089954, LOC104105484, LOC104110382, LOC104104716, LOC104091242, LOC104101326, LOC104093238, LOC104101257, LOC104106386, LOC104089628, LOC104091197, LOC104095625, LOC104099221, LOC104110365, LOC104120693, LOC104088274, LOC104108257, LOC104097630, LOC104087569, LOC104091088, LOC104089926, LOC104116638, LOC104111833,
LOC104091641, LOC104107587, LOC104099342, LOC104089102, LOC104109059, LOC104110793, LOC104090811, LOC104110809, LOC104085105, LOC104086197, LOC104097211, LOC104098438, LOC104113469, LOC104092107, LOC104087682, LOC104087009, LOC104120314, LOC104091804, LOC104118646, LOC104099228, LOC104120107, LOC104107243, LOC104085463, LOC104093743, LOC104105107,
LOC104092173, LOC104117739, LOC104103807, LOC104085642, LOC104090748, LOC104090731, LOC104094094, LOC104085415, LOC104121153, LOC104119763, LOC104107615, LOC104103791, LOC104100132, LOC104105566, LOC104102662, LOC104100827, LOC104105538, LOC104098370, LOC104103199, LOC104088221, LOC104104657, LOC104112018, LOC104088906, LOC104121093, LOC104120949,
LOC104117742, LOC104114092, LOC104102554, LOC104108780, LOC104096054, LOC104103965, LOC104086325, LOC104104561, LOC104086212, LOC104096506, LOC104116941, LOC104099844, LOC104116051, LOC104105864, LOC104101952, LOC104100460, LOC104116957, LOC104100612, LOC104096340, LOC104117009, LOC104120056, LOC104117601, LOC104085876, LOC104087109, LOC104114186,
LOC104097340, LOC104087345, LOC104101314, LOC104096048, LOC104086606, LOC104098072, LOC104115273, LOC104094514, LOC104105410, LOC104117017, LOC104121599, LOC104100805, LOC104089825, LOC104088863, LOC104121494, LOC104089446, LOC104113374, LOC104088007, LOC104111855, LOC104120324, LOC104117889, LOC104106190, LOC104094416, LOC104088161, LOC104100588,
LOC104117518, LOC104099823, LOC104093339, LOC104096827, LOC104094429, LOC104101164, LOC104105092, LOC104106742, LOC104116744, LOC104089483, LOC104115021, LOC104097251, LOC104115943, LOC104119811, LOC104116087, LOC104098890, LOC104115955, LOC104118970, LOC104119851, LOC104093286, LOC104087441, LOC104119961, LOC104112053, LOC104092323, LOC104099700,
LOC104112568, LOC104100252, LOC104115576, LOC104119925, LOC104092066, LOC104110183, LOC104106973, LOC104115181, LOC104114389, LOC104113932, LOC104112111, LOC104110114, LOC104106336, LOC104108845, LOC104114503, LOC104121022, LOC104117887, LOC104105453, LOC104087196, LOC104094874, LOC104106028, LOC104087896, LOC104110867, LOC104090313, LOC104101725,
LOC104094480, LOC104108262, LOC104091052, LOC104088094, LOC104112162, LOC104107923, LOC104107201, LOC104111320, LOC104109631, LOC104106308, LOC104116401, LOC104099406, LOC104092708, LOC104091468, LOC104092306, LOC104118435, LOC104089477, LOC104115373, LOC104110761, LOC104108196, LOC104085345, LOC104104224, LOC104092032, LOC104094614, LOC104098394,
LOC104116082, LOC104093512, LOC104085763, LOC104091685, LOC104113857, LOC104109497, LOC104112046, LOC104120531, LOC104086784, LOC104100598, LOC104106838, LOC104108811, LOC104115278, LOC104120974, TRNAK-UUU, LOC104086855, LOC104094706, LOC104112895, LOC104103534, LOC104087521, LOC104107908, LOC104110552, LOC104090780, LOC104097468, LOC104117411,
LOC104100546, LOC104102725, LOC104105906, LOC104095524, LOC104085956, LOC104088338, LOC104103673, LOC104112012, LOC104088721, LOC104113880, LOC104094174, LOC104119098, LOC104093585, LOC104121047, LOC104118381, LOC104110483, LOC104105725, LOC104099259, LOC104104333, LOC104100579, LOC104119562, LOC104120808, LOC104114999, LOC104092777, LOC104086665,
LOC104085725, LOC104097796, LOC104095632, LOC104110920, LOC104114457, LOC104086669, LOC104095918, LOC104099912, LOC104117958, LOC104091169, LOC104089420, LOC104119718, LOC104110930, LOC104115404, LOC104108081, LOC104099725, LOC104117734, LOC104088560, LOC104098920, LOC104121708, LOC104107713, LOC104087937, LOC104089979, LOC104116031, LOC104112811,
LOC104112991, LOC104085416, LOC104085615, LOC104084946, LOC104117224, LOC104112309, LOC104086524, LOC104087361, LOC104090435, LOC104087773, LOC104093340, LOC104085831, LOC104101534, LOC104109985, LOC104091629, LOC104086132, LOC104109630, LOC104086315, LOC104115364, TRNAS-GCU, LOC104102492, LOC104107543, LOC104115182, LOC104114350, LOC104111421,
LOC104110884, LOC104109301, LOC104111566, LOC104118885, LOC104112617, LOC104100459, LOC104112822, LOC104095996, LOC104107625, LOC104087656, LOC104101345, LOC104106545, LOC104095924, LOC104096993, LOC104106966, LOC104099327, LOC104088533, LOC104097223, LOC104103146, LOC104101548, LOC104102327, LOC104111211, LOC104107305, LOC104099421, LOC104108789,
LOC104105005, LOC104111669, LOC104119715, LOC104091849, LOC104107528, LOC104096732, TRNAI-AAU, LOC104096587, LOC104110464, LOC104089799, LOC104119467, LOC104111752, LOC104107296, LOC104097043, LOC104110487, LOC104088639, LOC104104085, LOC104115544, LOC104104148, LOC104105773, LOC104093273, LOC104111689, LOC104094219, LOC104111342, LOC104093728,
LOC104119441, LOC104106330, LOC104101635, LOC104104830, LOC104108199, LOC104120865, LOC104115472, LOC104120365, LOC104117824, LOC104091559, LOC104119752, LOC104097815, LOC104101266, LOC104115481, LOC104106756, LOC104115143, LOC104089895, LOC104085034, LOC104097945, LOC104110939, LOC104102444, LOC104103646, LOC104086908, LOC104099175, LOC104103031,
LOC104090371, LOC104104788, LOC104089050, LOC104088096, LOC104097007, LOC104100126, LOC104111067, LOC104097952, LOC104110588, LOC104101778, LOC104091343, LOC104117540, LOC104098791, LOC104091427, LOC104113850, LOC104109947, LOC104117807, LOC104092225, LOC104107145, LOC104093931, LOC104114131, LOC104102391, LOC104106218, LOC104106307, LOC104118140,
LOC104115659, LOC104098047, LOC104098008, LOC104120774, LOC104092370, LOC104087156, LOC104115114, LOC104094722, LOC104089781, LOC104097982, LOC104102716, LOC104111175, LOC104110941, LOC104113441, LOC104115768, LOC104090671

Regulon: LOC104085332 targets
